Amino acid metabolism > biosynthesis > aspartate family > aspartate-derived amino acids > methionine
Ananas comosus, MapMan bin assignment (PLAZA 5.0)

Identifier: 4.1.2.2.6
Parent bin: Amino acid metabolism > biosynthesis > aspartate family > aspartate-derived amino acids
Child terms with annotated genes: Amino acid metabolism > biosynthesis > aspartate family > aspartate-derived amino acids > methionine > transsulfuration pathway (3); Amino acid metabolism > biosynthesis > aspartate family > aspartate-derived amino acids > methionine > L-homocysteine S-methyltransferase activities (2); Amino acid metabolism > biosynthesis > aspartate family > aspartate-derived amino acids > methionine > S-methylmethionine cycle (3); Amino acid metabolism > biosynthesis > aspartate family > aspartate-derived amino acids > methionine > salvage pathway (10)

Amino acid metabolism > biosynthesis > aspartate family > aspartate-derived amino acids > methionine > transsulfuration pathway (3):
Aco004163 Aco027283 Aco026531

Amino acid metabolism > biosynthesis > aspartate family > aspartate-derived amino acids > methionine > L-homocysteine S-methyltransferase activities (2):
LOC109712695, LOC109715180

Amino acid metabolism > biosynthesis > aspartate family > aspartate-derived amino acids > methionine > S-methylmethionine cycle (3):
Aco004255 Aco005201 Aco013567

Amino acid metabolism > biosynthesis > aspartate family > aspartate-derived amino acids > methionine > salvage pathway (10):
- LOC109712712 (enolase-phosphatase E1-like)
- Aco007956
- Aco013611
- LOC109727586 (5'-methylthioadenosine/S-adenosylhomocysteine nucleosidase 2-like)
- LOC109721379 (1,2-dihydroxy-3-keto-5-methylthiopentene dioxygenase 1-like)
- Aco004639
- Aco018139
- LOC109725705 (probable bifunctional methylthioribulose-1-phosphate dehydratase/enolase-phosphatase E1)
- Aco004241
- LOC109723454 (probable bifunctional methylthioribulose-1-phosphate dehydratase/enolase-phosphatase E1)
